A KEGG organism pathway
Organism: Argiope bruennichi (wasp spider) (Eukaryotes > Animals > other Arthropods > Chelicerates)
Projected from a reference pathway through KEGG orthologs, so not all of it need apply to this organism.

[Reaction sequence 1]
1. Starch => D-Glucose 1-phosphate. Starch + Orthophosphate <=> Amylose + D-Glucose 1-phosphate (R02111, EC 2.4.1.1). Catalysed by glycogen phosphorylase: 129984954, 129958460, 129971764; glycogen debranching enzyme: 129962628.
2. D-Glucose 1-phosphate <=> D-Glucose 6-phosphate (R08639, EC 5.4.2.2). Catalysed by phosphoglucomutase: Pgm1 (129976146), 129980595.

[Reaction sequence 2 (genes listed for only part of it)]
1. D-Glucose 1-phosphate => UDP-glucose. UTP + D-Glucose 1-phosphate <=> Diphosphate + UDP-glucose (R00289, EC 2.7.7.9). Catalysed by UTP--glucose-1-phosphate uridylyltransferase: 129965913, 129984401, 129962230.
2. UDP-glucose => Amylose. UDP-glucose + Amylose <=> UDP + Amylose (R00292, EC 2.4.1.11). Catalysed by glycogen synthase: GlyS (129985149).
3. From the substrate of step 1: D-Glucose 1-phosphate => ADP-glucose. Reaction R00948. No gene is listed for this step.
4. ADP-glucose => Amylose. Reaction R02421. No gene is listed for this step.
5. Amylose <=> Starch (R02110, EC 2.4.1.18). Catalysed by 1,4-alpha-glucan branching enzyme: AGBE (129988680).

[Further reactions]
  D-Glucose => D-Glucose 6-phosphate. ATP + D-Glucose <=> ADP + D-Glucose 6-phosphate (R00299, EC 2.7.1.1). Catalysed by hexokinase: 129958442, 129956540, 129958214, 129960460, 129962857.
  D-Glucose 6-phosphate => D-Glucose. D-Glucose 6-phosphate + H2O <=> D-Glucose + Orthophosphate (R00303, EC 3.1.3.9). Catalysed by glucose-6-phosphatase: 129958398, 129969562.
  D-Glucose 6-phosphate <=> D-Fructose 6-phosphate (R00771, EC 5.3.1.9). Catalysed by glucose-6-phosphate isomerase: Pgi (129987831).
  Starch => D-Glucose. Starch + H2O <=> D-Glucose + Starch (R01790, EC 3.2.1.3). Catalysed by maltase-glucoamylase: 129957601, 129957645, 129971512.
  Starch <=> Dextrin + Maltose (R02112, EC 3.2.1.1). Catalysed by alpha-amylase: 129988412.
  Maltose => D-Glucose. Maltose + H2O <=> 2 D-Glucose (R00028, EC 3.2.1.20). Catalysed by alpha-glucosidase: 129968848, 129962425; maltase-glucoamylase: 129957601, 129957645, 129971512; lysosomal alpha-glucosidase: 129983765, 129983835, 129984414, 129984475.
  Dextrin => D-Glucose. Dextrin + H2O <=> D-Glucose + Dextrin (R01791, EC 3.2.1.3). Catalysed by maltase-glucoamylase: 129957601, 129957645, 129971512.
  Maltodextrin => Maltose. Maltodextrin + H2O <=> Maltose (R11262, EC 3.2.1.1). Catalysed by alpha-amylase: 129988412.
  UDP-glucose => D-Glucose 1-phosphate. UDP-glucose + H2O <=> UMP + D-Glucose 1-phosphate (R00287, EC 3.6.1.9). Catalysed by ectonucleotide pyrophosphatase/phosphodiesterase family member 1/3: 129966482, 129963351.
  Sucrose => D-Glucose + D-Fructose. Sucrose + H2O <=> D-Fructose + D-Glucose (R00801, EC 3.2.1.20, 3.2.1.26). Catalysed by alpha-glucosidase: 129968848, 129962425; beta-fructofuranosidase: 129956957; maltase-glucoamylase: 129957601, 129957645, 129971512; lysosomal alpha-glucosidase: 129983765, 129983835, 129984414, 129984475.
  D-Fructose => D-Fructose 6-phosphate. ATP + D-Fructose <=> ADP + D-Fructose 6-phosphate (R00760, EC 2.7.1.1). Catalysed by hexokinase: 129958442, 129956540, 129958214, 129960460, 129962857.
  Sucrose 6-phosphate => D-Fructose + D-Glucose 6-phosphate. Sucrose 6-phosphate + H2O <=> D-Fructose + D-Glucose 6-phosphate (R03921, EC 3.2.1.26). Catalysed by beta-fructofuranosidase: 129956957.

[Other genes on the map]
  Pgm2a (129958985): phosphopentomutase-like [K15779; EC 5.4.2.2, 5.4.2.7]

This pathway is Starch and sucrose metabolism - Argiope bruennichi (wasp spider).
KEGG pathway abru00500
Class: Metabolism > Carbohydrate metabolism

[Modules complete in this genome]
  Glycogen degradation, glycogen => glucose-6P (M00855)
